Thiamine metabolism in Clostridium innocuum I46
Subsystem of AGORA2 Clostridium innocuum I46, a genome-scale metabolic model of Clostridium innocuum I46, version 2.01. It holds 8 reactions and 6 genes.

1. 4-amino-5-hydroxymethyl-2-methylpyrimidine synthetase (AHMMPS)
   5-amino-1-(5-phospho-D-ribosyl)imidazole + H2O -> 4-Amino-5-hydroxymethyl-2-methylpyrimidine + glycolaldehyde + 0.5 O2 + phosphate  (cytosol)
   Genes: Clostridium_innocuum_I46__.RAST.CDS.4634

2. hydroxymethylpyrimidine kinase (ATP) (HMPK1), EC 2.7.1.49
   4-Amino-5-hydroxymethyl-2-methylpyrimidine + ATP -> 4-Amino-2-methyl-5-phosphomethylpyrimidine + ADP + H+  (cytosol)
   Genes: Clostridium_innocuum_I46__.RAST.CDS.2541

3. phosphomethylpyrimidine kinase (PMPK), EC 2.7.4.7
   4-Amino-2-methyl-5-phosphomethylpyrimidine + ATP -> 2-Methyl-4-amino-5-hydroxymethylpyrimidine diphosphate + ADP  (cytosol)
   Genes: Clostridium_innocuum_I46__.RAST.CDS.2541

4. thiamine-phosphate diphosphorylase (TMPPP), EC 2.5.1.3
   2-Methyl-4-amino-5-hydroxymethylpyrimidine diphosphate + 4-Methyl-5-(2-phosphoethyl)-thiazole + H+ -> Diphosphate + Thiamin monophosphate  (cytosol)
   Genes: Clostridium_innocuum_I46__.RAST.CDS.3401

5. 4-amino-2-methyl-5-phosphomethylpyrimidine synthetase (AMPMS2)
   5-amino-1-(5-phospho-D-ribosyl)imidazole + H2O + NAD+ -> 4-Amino-2-methyl-5-phosphomethylpyrimidine + 2 Formate + 3 H+ + NADH  (cytosol)

6. hydroxyethylthiazole kinase (HETZK), EC 2.7.1.50
   4-Methyl-5-(2-hydroxyethyl)-thiazole + ATP -> 4-Methyl-5-(2-phosphoethyl)-thiazole + ADP + H+  (cytosol)
   Genes: Clostridium_innocuum_I46__.RAST.CDS.3402

7. thiazole phosphate synthesis (THZPSN)
   ATP + L-cysteine + 1-deoxy-D-xylulose 5-phosphate + L-tyrosine -> 4-Hydroxy-benzyl alcohol + 4-Methyl-5-(2-phosphoethyl)-thiazole + L-alanine + AMP + CO2 + H2O + H+ + Diphosphate  (cytosol)
   Genes: unknown genes and Clostridium_innocuum_I46__.RAST.CDS.1221 and unknown gene

8. Thiamin Pyrophosphokinase (Ec 2.7.6.2) (TMDPK)
   ATP + Thiamin -> AMP + H+ + Thiamine diphosphate  (cytosol)
   Genes: Clostridium_innocuum_I46__.RAST.CDS.1828